A KEGG organism pathway
Organism: Paraprevotella clara (Prokaryotes > Bacteria > Bacteroidota > Paraprevotella)
Genes are placed on KEGG's reference pathway by orthology. The organism may not use every step.

[Reaction sequence 1]
(1) L-Serine <=> O-Acetyl-L-serine. L-Serine + Acetyl-CoA <=> O-Acetyl-L-serine + CoA (R00586, EC 2.3.1.30). Catalysed by serine O-acetyltransferase: PC1C4_06230.
(2) O-Acetyl-L-serine + Hydrogen sulfide => L-Cysteine. O-Acetyl-L-serine + Hydrogen sulfide <=> L-Cysteine + Acetate (R00897, EC 2.5.1.47). Catalysed by cysteine synthase: PC1C4_01160.

[Reaction sequence 2 (genes listed for only part of it)]
(1) L-Aspartate => 4-Phospho-L-aspartate. ATP + L-Aspartate <=> ADP + 4-Phospho-L-aspartate (R00480, EC 2.7.2.4). Catalysed by aspartate kinase: PC1C4_24230; bifunctional aspartokinase / homoserine dehydrogenase 1: thrA (PC1C4_11870).
(2) 4-Phospho-L-aspartate => L-Aspartate 4-semialdehyde. L-Aspartate 4-semialdehyde + Orthophosphate + NADP+ <=> 4-Phospho-L-aspartate + NADPH + H+ (R02291, EC 1.2.1.11). Catalysed by aspartate-semialdehyde dehydrogenase: asd (PC1C4_09530).
(3) L-Aspartate 4-semialdehyde <=> L-Homoserine. L-Homoserine + NAD+ <=> L-Aspartate 4-semialdehyde + NADH + H+ (R01773, EC 1.1.1.3). Catalysed by bifunctional aspartokinase / homoserine dehydrogenase 1: thrA. Alternatively: L-Homoserine + NADP+ <=> L-Aspartate 4-semialdehyde + NADPH + H+ (R01775, EC 1.1.1.3). Catalysed by bifunctional aspartokinase / homoserine dehydrogenase 1: thrA.
(4) L-Homoserine <=> O-Succinyl-L-homoserine. Succinyl-CoA + L-Homoserine <=> CoA + O-Succinyl-L-homoserine (R01777, EC 2.3.1.46). Catalysed by homoserine O-succinyltransferase/O-acetyltransferase: metA (PC1C4_11690).
(5) O-Succinyl-L-homoserine => L-Cystathionine. Reaction R03260. No gene is listed for this step.
(6) From the product of step 3: L-Homoserine => O-Phospho-L-homoserine. Reaction R01771. No gene is listed for this step.
(7) O-Phospho-L-homoserine => L-Cystathionine. Reaction R13363. No gene is listed for this step.
(8) L-Cystathionine => L-Homocysteine. L-Cystathionine + H2O <=> L-Homocysteine + Ammonia + Pyruvate (R01286, EC 4.4.1.13). Catalysed by cysteine-S-conjugate beta-lyase: PC1C4_25210.
(9) L-Homocysteine => L-Methionine. 5-Methyltetrahydrofolate + L-Homocysteine <=> Tetrahydrofolate + L-Methionine (R00946, EC 2.1.1.13). Catalysed by 5-methyltetrahydrofolate--homocysteine methyltransferase: PC1C4_16670.

[Further reactions]
  L-Methionine => S-Adenosyl-L-methionine. Orthophosphate + Diphosphate + S-Adenosyl-L-methionine <=> ATP + L-Methionine + H2O (R00177, EC 2.5.1.6). Catalysed by S-adenosylmethionine synthetase: metK (PC1C4_06350).
  5'-Methylthioadenosine => S-Methyl-5-thio-D-ribose 1-phosphate. 5'-Methylthioadenosine + Orthophosphate <=> Adenine + S-Methyl-5-thio-D-ribose 1-phosphate (R01402, EC 2.4.2.28). Catalysed by purine-nucleoside/S-methyl-5'-thioadenosine phosphorylase / adenosine deaminase: PC1C4_29210.
  S-Ribosyl-L-homocysteine => L-Homocysteine. S-Ribosyl-L-homocysteine <=> (S)-4,5-Dihydroxypentane-2,3-dione + L-Homocysteine (R01291, EC 4.4.1.21). Catalysed by S-ribosylhomocysteine lyase: luxS (PC1C4_14650).
  Methanethiol => L-Methionine. O-Acetyl-L-homoserine + Methanethiol <=> L-Methionine + Acetate (R00651, EC 2.5.1.49). Catalysed by O-acetylhomoserine (thiol)-lyase: PC1C4_01150, PC1C4_02170.
  L-Homoserine => O-Acetyl-L-homoserine. Acetyl-CoA + L-Homoserine <=> CoA + O-Acetyl-L-homoserine (R01776, EC 2.3.1.31). Catalysed by homoserine O-succinyltransferase/O-acetyltransferase: metA.
  O-Acetyl-L-homoserine => L-Homocysteine. O-Acetyl-L-homoserine + Hydrogen sulfide <=> L-Homocysteine + Acetate (R01287, EC 2.5.1.49). Catalysed by O-acetylhomoserine (thiol)-lyase: PC1C4_01150, PC1C4_02170.
  O-Acetyl-L-homoserine => L-Homocysteine. O-Acetyl-L-homoserine + Thiosulfate + Thioredoxin + H+ <=> L-Homocysteine + Sulfite + Thioredoxin disulfide + Acetate (R02026). Catalysed by O-acetylhomoserine (thiol)-lyase: PC1C4_01150, PC1C4_02170.
  2-Oxobutanoate <=> (S)-2-Aminobutanoate. (S)-2-Aminobutanoate + 2-Oxoglutarate <=> 2-Oxobutanoate + L-Glutamate (R10991, EC 2.6.1.42). Catalysed by branched-chain amino acid aminotransferase: PC1C4_11370.
  L-Cysteine <=> Pyruvate. L-Cysteine + H2O <=> Hydrogen sulfide + Pyruvate + Ammonia (R00782, EC 4.4.1.13). Catalysed by cysteine-S-conjugate beta-lyase: PC1C4_25210.
  3-Sulfino-L-alanine => 3-Sulfinylpyruvate. 3-Sulfino-L-alanine + 2-Oxoglutarate <=> 3-Sulfinylpyruvate + L-Glutamate (R02619, EC 2.6.1.1). Catalysed by aspartate aminotransferase: PC1C4_09680, PC1C4_19360.
  L-Cysteine <=> Mercaptopyruvate. L-Cysteine + 2-Oxoglutarate <=> Mercaptopyruvate + Glutamate (R00896, EC 2.6.1.1). Catalysed by aspartate aminotransferase: PC1C4_09680, PC1C4_19360.
  L-Cysteate <=> 3-Sulfopyruvate. L-Cysteate + 2-Oxoglutarate <=> 3-Sulfopyruvate + L-Glutamate (R02433, EC 2.6.1.1). Catalysed by aspartate aminotransferase: PC1C4_09680, PC1C4_19360.
  L-Cystine => Thiocysteine. L-Cystine + H2O <=> Pyruvate + Ammonia + Thiocysteine (R02408, EC 4.4.1.13). Catalysed by cysteine-S-conjugate beta-lyase: PC1C4_25210.
  L-Serine => Dehydroalanine. L-Serine <=> Dehydroalanine + H2O (R00590, EC 4.3.1.17). Catalysed by L-serine dehydratase: PC1C4_15920.
  O-Phospho-L-serine <=> 3-Phosphonooxypyruvate. O-Phospho-L-serine + 2-Oxoglutarate <=> 3-Phosphonooxypyruvate + L-Glutamate (R04173, EC 2.6.1.52). Catalysed by phosphoserine aminotransferase: serC (PC1C4_22870).
  3-Phosphonooxypyruvate <=> 3-Phospho-D-glycerate. 3-Phospho-D-glycerate + NAD+ <=> 3-Phosphonooxypyruvate + NADH + H+ (R01513, EC 1.1.1.95). Catalysed by D-3-phosphoglycerate dehydrogenase / 2-oxoglutarate reductase: PC1C4_22860.
  O-Phospho-L-serine => L-Cysteine. O-Phospho-L-serine + Hydrogen sulfide <=> L-Cysteine + Orthophosphate (R07274, EC 2.5.1.47). Catalysed by cysteine synthase: PC1C4_01160.
  L-Methionine S-oxide => L-Methionine. L-Methionine + Thioredoxin disulfide + H2O <=> L-Methionine S-oxide + Thioredoxin (R02025, EC 1.8.4.14). Catalysed by L-methionine (R)-S-oxide reductase: PC1C4_27610.
  (2R)-3-Sulfolactate <=> 3-Sulfopyruvate. (2R)-3-Sulfolactate + NAD+ <=> 3-Sulfopyruvate + NADH + H+ (R07136, EC 1.1.1.37). Catalysed by malate dehydrogenase: PC1C4_02770.

[Compounds on the reference map, across all species]
S-Adenosyl-L-methionine; S-Adenosyl-L-homocysteine; Pyruvate; L-Alanine; L-Aspartate; Glutathione; Sulfate; L-Serine; L-Methionine; Sulfite; L-Cysteine; 2-Oxobutanoate; L-Homocysteine; 5'-Methylthioadenosine; 3-Phospho-D-glycerate; L-Homoserine; Hydrogen sulfide; Methanethiol; L-Aspartate 4-semialdehyde; L-Cystine; L-Cysteate; 3-Sulfino-L-alanine; D-Cysteine; Mercaptopyruvate; O-Acetyl-L-serine; O-Phospho-L-serine; O-Acetyl-L-homoserine; O-Succinyl-L-homoserine; S-Adenosylmethioninamine; 4-Methylthio-2-oxobutanoic acid; 1-Aminocyclopropane-1-carboxylate; L-Homocystine; Thiocysteine; Dehydroalanine; L-Cystathionine; (S)-2-Aminobutanoate; L-Methionine S-oxide; 4-Phospho-L-aspartate; 5-Methylthio-D-ribose; N-Formylmethionine; 3-Phosphonooxypyruvate; S-Inosyl-L-homocysteine; S-Ribosyl-L-homocysteine; S-Methyl-5-thio-D-ribose 1-phosphate; S-Methyl-5-thio-D-ribulose 1-phosphate; Nicotianamine; Aminoacyl-L-methionine; S-Glutathionyl-L-cysteine; 3-Sulfinylpyruvate; 3-Sulfopyruvate; 3-Mercaptolactate; S-Sulfo-L-cysteine; Ethylene; 3-(Methylthio)propanoate; Sulfur dioxide; 1-Deoxy-D-xylulose 5-phosphate; HSO3-; (S)-3-Sulfolactate; (2R)-3-Sulfolactate; 1,2-Dihydroxy-5-(methylthio)pent-1-en-3-one; 2,3-Diketo-5-methylthiopentyl-1-phosphate; 2-Hydroxy-3-keto-5-methylthiopentenyl-1-phosphate; N-Acyl-L-homoserine lactone; 5'-S-Methyl-5'-thioinosine; gamma-L-Glutamyl-L-2-aminobutyrate; Ophthalmate; S-Methyl-1-thio-D-xylulose 5-phosphate

Name of this pathway: Cysteine and methionine metabolism - Paraprevotella clara
KEGG pathway pclr00270
Class: Metabolism > Amino acid metabolism

Cysteine and methionine are sulfur-containing amino acids. Cysteine is synthesized from serine through different pathways in different organism groups. In bacteria and plants, cysteine is converted from serine (via acetylserine) by transfer of hydrogen sulfide. In animals, methionine-derived homocysteine is used as sulfur source and its condensation product with serine (cystathionine) is converted to cysteine. Cysteine is metabolized to pyruvate in multiple routes. Methionine is an essential amino acid, which animals cannot synthesize. In bacteria and plants, methionine is synthesized from aspartate. S-Adenosylmethionine (SAM), synthesized from methionine and ATP, is a methyl group donor in many important transfer reactions including DNA methylation for regulation of gene expression. SAM may also be used to regenerate methionine in the methionine salvage pathway.

[Modules complete in this genome]
  Cysteine biosynthesis, serine => cysteine (M00021)

[Related pathways]
  Glycolysis / Gluconeogenesis; Alanine, aspartate and glutamate metabolism; Glycine, serine and threonine metabolism; Valine, leucine and isoleucine biosynthesis; Taurine and hypotaurine metabolism; Glutathione metabolism; Pyruvate metabolism; Propanoate metabolism; Pantothenate and CoA biosynthesis; Terpenoid backbone biosynthesis; Sulfur metabolism
